AGORA2 Lactobacillus brevis KB290: Fatty acid synthesis
Organism: Lactobacillus brevis KB290
100 reactions and 5 genes.
Reactions are grouped by the subsystem they have in other AGORA2 strains.

1. 2-methylpropionyl-ACPmalonyl-[acyl-carrier-protein] C-acyltransferase (decarboxylating) (3OAS2M3), EC 2.3.1.41
   2-methylpropionyl-ACP,isobutyryl-ACP + H+ + Malonyl-[acyl-carrier protein] -> 4-methyl-3-oxo-pentanoyl-ACP + acyl carrier protein + CO2  (cytoplasm)
   Genes: LVISKB_RS05200 and LVISKB_RS05180

2. 4-methyl-3-oxo-pentanoyl-ACPNADP+ oxidoreductase (3OAR4M5), EC 1.1.1.100
   4-methyl-3-oxo-pentanoyl-ACP + H+ + NADPH <-> 4-methyl-3-hydroxy-pentanoyl-ACP + NADP+  (cytoplasm)
   Genes: LVISKB_RS05195

3. 3-methylbutanoyl-ACPmalonyl-[acyl-carrier-protein] C-acyltransferase (decarboxylating) (3OAS3M4), EC 2.3.1.41
   3-methylbutanoyl-ACP,isovaleryl-ACP + H+ + Malonyl-[acyl-carrier protein] -> 5-methyl-3-oxo-hexanoyl-ACP + acyl carrier protein + CO2  (cytoplasm)
   Genes: LVISKB_RS05180 and LVISKB_RS05200

4. 5-methyl-3-oxo-hexanoyl-ACPNADP+ oxidoreductase (3OAR5M6), EC 1.1.1.100
   5-methyl-3-oxo-hexanoyl-ACP + H+ + NADPH <-> 5-methyl-3-hydroxy-hexanoyl-ACP + NADP+  (cytoplasm)
   Genes: LVISKB_RS05195

5. 5-methyl-3-hydroxy-hexanoyl-ACP hydro-lyase (3HAD5M6), EC 4.2.1.59
   5-methyl-3-hydroxy-hexanoyl-ACP -> 5-methyl-trans-hex-2-enoyl-ACP + H2O  (cytoplasm)

6. 5-methyl-trans-hex-2-enoyl-ACPNAD+ oxidoreductase (A-specific) (EAR5M6x), EC 1.3.1.9
   5-methyl-trans-hex-2-enoyl-ACP + H+ + NADH -> 5-methyl-hexanoyl-ACP + NAD+  (cytoplasm)
   Genes: LVISKB_RS05230

7. 5-methyl-hexanoyl-ACPmalonyl-[acyl-carrier-protein] C-acyltransferase (decarboxylating) (3OAS5M6), EC 2.3.1.41
   5-methyl-hexanoyl-ACP + H+ + Malonyl-[acyl-carrier protein] -> 7-methyl-3-oxo-octanoyl-ACP + acyl carrier protein + CO2  (cytoplasm)
   Genes: LVISKB_RS05200 and LVISKB_RS05180

8. 7-methyl-3-oxo-octanoyl-ACPNADP+ oxidoreductase (3OAR7M8), EC 1.1.1.100
   7-methyl-3-oxo-octanoyl-ACP + H+ + NADPH <-> 7-methyl-3-hydroxy-octanoyl-ACP + NADP+  (cytoplasm)
   Genes: LVISKB_RS05195

9. 7-methyl-3-hydroxy-octanoyl-ACP hydro-lyase (3HAD7M8), EC 4.2.1.59
   7-methyl-3-hydroxy-octanoyl-ACP -> 7-methyl-trans-oct-2-enoyl-ACP + H2O  (cytoplasm)

10. 7-methyl-trans-oct-2-enoyl-ACPNAD+ oxidoreductase (A-specific) (EAR7M8x), EC 1.3.1.9
   7-methyl-trans-oct-2-enoyl-ACP + H+ + NADH -> 7-methyl-octanoyl-ACP + NAD+  (cytoplasm)
   Genes: LVISKB_RS05230

11. 7-methyl-octanoyl-ACPmalonyl-[acyl-carrier-protein] C-acyltransferase (decarboxylating) (3OAS7M8), EC 2.3.1.41
   7-methyl-octanoyl-ACP + H+ + Malonyl-[acyl-carrier protein] -> 9-methyl-3-oxo-decanoyl-ACP + acyl carrier protein + CO2  (cytoplasm)
   Genes: LVISKB_RS05180 and LVISKB_RS05200

12. 9-methyl-3-oxo-decanoyl-ACPNADP+ oxidoreductase (3OAR9M10), EC 1.1.1.100
   9-methyl-3-oxo-decanoyl-ACP + H+ + NADPH <-> 9-methyl-3-hydroxy-decanoyl-ACP + NADP+  (cytoplasm)
   Genes: LVISKB_RS05195

13. 9-methyl-3-hydroxy-decanoyl-ACP hydro-lyase (3HAD9M10), EC 4.2.1.59
   9-methyl-3-hydroxy-decanoyl-ACP -> 9-methyl-trans-dec-2-enoyl-ACP + H2O  (cytoplasm)

14. 9-methyl-trans-dec-2-enoyl-ACPNAD+ oxidoreductase (A-specific) (EAR9M10x), EC 1.3.1.9
   9-methyl-trans-dec-2-enoyl-ACP + H+ + NADH -> 9-methyl-decanoyl-ACP + NAD+  (cytoplasm)
   Genes: LVISKB_RS05230

15. 9-methyl-decanoyl-ACPmalonyl-[acyl-carrier-protein] C-acyltransferase (decarboxylating) (3OAS9M10), EC 2.3.1.41
   9-methyl-decanoyl-ACP + H+ + Malonyl-[acyl-carrier protein] -> 11-methyl-3-oxo-dodecanoyl-ACP + acyl carrier protein + CO2  (cytoplasm)
   Genes: LVISKB_RS05180 and LVISKB_RS05200

16. 11-methyl-3-oxo-dodecanoyl-ACPNADP+ oxidoreductase (3OAR11M12), EC 1.1.1.100
   11-methyl-3-oxo-dodecanoyl-ACP + H+ + NADPH <-> 11-methyl-3-hydroxy-dodecanoyl-ACP + NADP+  (cytoplasm)
   Genes: LVISKB_RS05195

17. 11-methyl-3-hydroxy-dodecanoyl-ACP hydro-lyase (3HAD11M12), EC 4.2.1.59
   11-methyl-3-hydroxy-dodecanoyl-ACP -> 11-methyl-trans-dodec-2-enoyl-ACP + H2O  (cytoplasm)

18. 11-methyl-trans-dodec-2-enoyl-ACPNAD+ oxidoreductase (A-specific) (EAR11M12x), EC 1.3.1.9
   11-methyl-trans-dodec-2-enoyl-ACP + H+ + NADH -> 11-methyl-dodecanoyl-ACP + NAD+  (cytoplasm)
   Genes: LVISKB_RS05230

19. 11-methyl-dodecanoyl-ACPmalonyl-[acyl-carrier-protein] C-acyltransferase (decarboxylating) (3OAS11M12), EC 2.3.1.41
   11-methyl-dodecanoyl-ACP + H+ + Malonyl-[acyl-carrier protein] -> 13-methyl-3-oxo-tetra-decanoyl-ACP + acyl carrier protein + CO2  (cytoplasm)
   Genes: LVISKB_RS05180 and LVISKB_RS05200

20. 13-methyl-3-oxo-tetra-decanoyl-ACPNADP+ oxidoreductase (3OAR13M14), EC 1.1.1.100
   13-methyl-3-oxo-tetra-decanoyl-ACP + H+ + NADPH <-> 13-methyl-3-hydroxy-tetra-decanoyl-ACP + NADP+  (cytoplasm)
   Genes: LVISKB_RS05195

21. 13-methyl-3-hydroxy-tetra-decanoyl-ACP hydro-lyase (3HAD13M14), EC 4.2.1.59
   13-methyl-3-hydroxy-tetra-decanoyl-ACP -> 13-methyl-trans-tetra-dec-2-enoyl-ACP + H2O  (cytoplasm)

22. 13-methyl-trans-tetra-dec-2-enoyl-ACPNAD+ oxidoreductase (A-specific) (EAR13M14x), EC 1.3.1.9
   13-methyl-trans-tetra-dec-2-enoyl-ACP + H+ + NADH -> 13-methyl-tetra-decanoyl-ACP + NAD+  (cytoplasm)
   Genes: LVISKB_RS05230

23. 13-methyl-tetra-decanoyl-ACPmalonyl-[acyl-carrier-protein] C-acyltransferase (decarboxylating) (3OAS13M14), EC 2.3.1.41
   13-methyl-tetra-decanoyl-ACP + H+ + Malonyl-[acyl-carrier protein] -> 15-methyl-3-oxo-hexa-decanoyl-ACP + acyl carrier protein + CO2  (cytoplasm)
   Genes: LVISKB_RS05200 and LVISKB_RS05180

24. 15-methyl-3-oxo-hexa-decanoyl-ACPNADP+ oxidoreductase (3OAR15M16), EC 1.1.1.100
   15-methyl-3-oxo-hexa-decanoyl-ACP + H+ + NADPH <-> 15-methyl-3-hydroxy-hexa-decanoyl-ACP + NADP+  (cytoplasm)
   Genes: LVISKB_RS05195

25. 15-methyl-3-hydroxy-hexa-decanoyl-ACP hydro-lyase (3HAD15M16), EC 4.2.1.59
   15-methyl-3-hydroxy-hexa-decanoyl-ACP -> 15-methyl-trans-hexa-dec-2-enoyl-ACP + H2O  (cytoplasm)

26. 15-methyl-trans-hexa-dec-2-enoyl-ACPNAD+ oxidoreductase (A-specific) (EAR15M16x), EC 1.3.1.9
   15-methyl-trans-hexa-dec-2-enoyl-ACP + H+ + NADH -> 15-methyl-hexa-decanoyl-ACP + NAD+  (cytoplasm)
   Genes: LVISKB_RS05230

27. 4-methyl-3-oxo-hexanoyl-ACPmalonyl-[acyl-carrier-protein] C-acyltransferase (decarboxylating) (3OAS4M3O6), EC 2.3.1.41
   2-methylbutanoyl-ACP,2-methylbutyryl-ACP + H+ + Malonyl-[acyl-carrier protein] -> 4-methyl-3-oxo-hexanoyl-ACP + acyl carrier protein + CO2  (cytoplasm)
   Genes: LVISKB_RS05180 and LVISKB_RS05200

28. 4-methyl-3-oxo-hexanoyl-ACPNADP+ oxidoreductase (3OAR4M6), EC 1.1.1.100
   4-methyl-3-oxo-hexanoyl-ACP + H+ + NADPH <-> 4-methyl-3-hydroxy-hexanoyl-ACP + NADP+  (cytoplasm)
   Genes: LVISKB_RS05195

29. 4-methyl-3-hydroxy-hexanoyl-ACP hydro-lyase (3HAD4M6), EC 4.2.1.59
   4-methyl-3-hydroxy-hexanoyl-ACP -> 4-methyl-trans-hex-2-enoyl-ACP + H2O  (cytoplasm)

30. 4-methyl-trans-hex-2-enoyl-ACPNAD+ oxidoreductase (A-specific) (EAR4M6x), EC 1.3.1.9
   4-methyl-trans-hex-2-enoyl-ACP + H+ + NADH -> 4-methyl-hexanoyl-ACP + NAD+  (cytoplasm)
   Genes: LVISKB_RS05230

31. 4-methyl-hexanoyl-ACPmalonyl-[acyl-carrier-protein] C-acyltransferase (decarboxylating) (3OAS4M6), EC 2.3.1.41
   4-methyl-hexanoyl-ACP + H+ + Malonyl-[acyl-carrier protein] -> 6-methyl-3-oxo-octanoyl-ACP + acyl carrier protein + CO2  (cytoplasm)
   Genes: LVISKB_RS05180 and LVISKB_RS05200

32. 6-methyl-3-oxo-octanoyl-ACPNADP+ oxidoreductase (3OAR6M8), EC 1.1.1.100
   6-methyl-3-oxo-octanoyl-ACP + H+ + NADPH <-> 6-methyl-3-hydroxy-octanoyl-ACP + NADP+  (cytoplasm)
   Genes: LVISKB_RS05195

33. 6-methyl-3-hydroxy-octanoyl-ACP hydro-lyase (3HAD6M8), EC 4.2.1.59
   6-methyl-3-hydroxy-octanoyl-ACP -> 6-methyl-trans-oct-2-enoyl-ACP + H2O  (cytoplasm)

34. 6-methyl-trans-oct-2-enoyl-ACPNAD+ oxidoreductase (A-specific) (EAR6M8x), EC 1.3.1.9
   6-methyl-trans-oct-2-enoyl-ACP + H+ + NADH -> 6-methyl-octanoyl-ACP + NAD+  (cytoplasm)
   Genes: LVISKB_RS05230

35. 6-methyl-octanoyl-ACPmalonyl-[acyl-carrier-protein] C-acyltransferase (decarboxylating) (3OAS6M8), EC 2.3.1.41
   6-methyl-octanoyl-ACP + H+ + Malonyl-[acyl-carrier protein] -> 8-methyl-3-oxo-decanoyl-ACP + acyl carrier protein + CO2  (cytoplasm)
   Genes: LVISKB_RS05180 and LVISKB_RS05200

36. 8-methyl-3-oxo-decanoyl-ACPNADP+ oxidoreductase (3OAR8M10), EC 1.1.1.100
   8-methyl-3-oxo-decanoyl-ACP + H+ + NADPH <-> 8-methyl-3-hydroxy-decanoyl-ACP + NADP+  (cytoplasm)
   Genes: LVISKB_RS05195

37. 8-methyl-3-hydroxy-decanoyl-ACP hydro-lyase (3HAD8M10), EC 4.2.1.59
   8-methyl-3-hydroxy-decanoyl-ACP -> 8-methyl-trans-dec-2-enoyl-ACP + H2O  (cytoplasm)

38. 8-methyl-trans-dec-2-enoyl-ACPNAD+ oxidoreductase (A-specific) (EAR8M10x), EC 1.3.1.9
   8-methyl-trans-dec-2-enoyl-ACP + H+ + NADH -> 8-methyl-decanoyl-ACP + NAD+  (cytoplasm)
   Genes: LVISKB_RS05230

39. 8-methyl-decanoyl-ACPmalonyl-[acyl-carrier-protein] C-acyltransferase (decarboxylating) (3OAS8M10), EC 2.3.1.41
   8-methyl-decanoyl-ACP + H+ + Malonyl-[acyl-carrier protein] -> 10-methyl-3-oxo-dodecanoyl-ACP + acyl carrier protein + CO2  (cytoplasm)
   Genes: LVISKB_RS05200 and LVISKB_RS05180

40. 10-methyl-3-oxo-dodecanoyl-ACPNADP+ oxidoreductase (3OAR10M12), EC 1.1.1.100
   10-methyl-3-oxo-dodecanoyl-ACP + H+ + NADPH <-> 10-methyl-3-hydroxy-dodecanoyl-ACP + NADP+  (cytoplasm)
   Genes: LVISKB_RS05195

41. 10-methyl-3-hydroxy-dodecanoyl-ACP hydro-lyase (3HAD10M12), EC 4.2.1.59
   10-methyl-3-hydroxy-dodecanoyl-ACP -> 10-methyl-trans-dodec-2-enoyl-ACP + H2O  (cytoplasm)

42. 10-methyl-trans-dodec-2-enoyl-ACPNAD+ oxidoreductase (A-specific) (EAR10M12x), EC 1.3.1.9
   10-methyl-trans-dodec-2-enoyl-ACP + H+ + NADH -> 10-methyl-dodecanoyl-ACP + NAD+  (cytoplasm)
   Genes: LVISKB_RS05230

43. 10-methyl-dodecanoyl-ACPmalonyl-[acyl-carrier-protein] C-acyltransferase (decarboxylating) (3OAS10M12), EC 2.3.1.41
   10-methyl-dodecanoyl-ACP + H+ + Malonyl-[acyl-carrier protein] -> 12-methyl-3-oxo-tetra-decanoyl-ACP + acyl carrier protein + CO2  (cytoplasm)
   Genes: LVISKB_RS05200 and LVISKB_RS05180

44. 12-methyl-3-oxo-tetra-decanoyl-ACPNADP+ oxidoreductase (3OAR12M14), EC 1.1.1.100
   12-methyl-3-oxo-tetra-decanoyl-ACP + H+ + NADPH <-> 12-methyl-3-hydroxy-tetra-decanoyl-ACP + NADP+  (cytoplasm)
   Genes: LVISKB_RS05195

45. 12-methyl-3-hydroxy-tetra-decanoyl-ACP hydro-lyase (3HAD12M14), EC 4.2.1.59
   12-methyl-3-hydroxy-tetra-decanoyl-ACP -> 12-methyl-trans-tetra-dec-2-enoyl-ACP + H2O  (cytoplasm)

46. 12-methyl-trans-tetra-dec-2-enoyl-ACPNAD+ oxidoreductase (A-specific) (EAR12M14x), EC 1.3.1.9
   12-methyl-trans-tetra-dec-2-enoyl-ACP + H+ + NADH -> 12-methyl-tetra-decanoyl-ACP + NAD+  (cytoplasm)
   Genes: LVISKB_RS05230

47. 12-methyl-tetra-decanoyl-ACPmalonyl-[acyl-carrier-protein] C-acyltransferase (decarboxylating) (3OAS12M14), EC 2.3.1.41
   12-methyl-tetra-decanoyl-ACP + H+ + Malonyl-[acyl-carrier protein] -> 14-methyl-3-oxo-hexa-decanoyl-ACP + acyl carrier protein + CO2  (cytoplasm)
   Genes: LVISKB_RS05180 and LVISKB_RS05200

48. 14-methyl-3-oxo-hexa-decanoyl-ACPNADP+ oxidoreductase (3OAR14M16), EC 1.1.1.100
   14-methyl-3-oxo-hexa-decanoyl-ACP + H+ + NADPH <-> 14-methyl-3-hydroxy-hexa-decanoyl-ACP + NADP+  (cytoplasm)
   Genes: LVISKB_RS05195

49. 14-methyl-3-hydroxy-hexa-decanoyl-ACP hydro-lyase (3HAD14M16), EC 4.2.1.59
   14-methyl-3-hydroxy-hexa-decanoyl-ACP -> 14-methyl-trans-hexa-dec-2-enoyl-ACP + H2O  (cytoplasm)

50. 14-methyl-trans-hexa-dec-2-enoyl-ACPNAD+ oxidoreductase (A-specific) (EAR14M16x), EC 1.3.1.9
   14-methyl-trans-hexa-dec-2-enoyl-ACP + H+ + NADH -> 14-methyl-hexa-decanoyl-ACP + NAD+  (cytoplasm)
   Genes: LVISKB_RS05230

51. enoyl-[acyl-carrier-protein] reductase (NADH) (n-C10:0) (EAR100x), EC 1.3.1.9
   H+ + NADH + trans-Dec-2-enoyl-[acyl-carrier protein] -> Decanoyl-ACP (n-C10:0ACP) + NAD+  (cytoplasm)
   Genes: LVISKB_RS05230

52. 3-oxoacyl-[acyl-carrier-protein] synthase (n-C12:0) (3OAS120), EC 2.3.1.41
   Decanoyl-ACP (n-C10:0ACP) + H+ + Malonyl-[acyl-carrier protein] -> 3-Oxododecanoyl-[acyl-carrier protein] + acyl carrier protein + CO2  (cytoplasm)
   Genes: LVISKB_RS05200 and LVISKB_RS05180

53. 3-oxoacyl-[acyl-carrier-protein] reductase (n-C12:0) (3OAR120), EC 1.1.1.100
   3-Oxododecanoyl-[acyl-carrier protein] + H+ + NADPH <-> (R)-3-Hydroxydodecanoyl-[acyl-carrier protein] + NADP+  (cytoplasm)
   Genes: LVISKB_RS05195

54. 10-methyl-trans-undec-2-enoyl-ACPNAD+ oxidoreductase (A-specific) (EAR10M11x), EC 1.3.1.9
   10-methyl-trans-undec-2-enoyl-ACP + H+ + NADH -> 10-methyl-undecanoyl-ACP + NAD+  (cytoplasm)
   Genes: LVISKB_RS05230

55. 10-methyl-undecanoyl-ACPmalonyl-[acyl-carrier-protein] C-acyltransferase (decarboxylating) (3OAS10M11), EC 2.3.1.41
   10-methyl-undecanoyl-ACP + H+ + Malonyl-[acyl-carrier protein] -> 12-methyl-3-oxo-tridecanoyl-ACP + acyl carrier protein + CO2  (cytoplasm)
   Genes: LVISKB_RS05200 and LVISKB_RS05180

56. 12-methyl-3-oxo-tridecanoyl-ACPNADP+ oxidoreductase (3OAR12M13), EC 1.1.1.100
   12-methyl-3-oxo-tridecanoyl-ACP + H+ + NADPH <-> 12-methyl-3-hydroxy-tridecanoyl-ACP + NADP+  (cytoplasm)
   Genes: LVISKB_RS05195

57. enoyl-[acyl-carrier-protein] reductase (NADH) (n-C12:0) (EAR120x), EC 1.3.1.9
   H+ + NADH + trans-Dodec-2-enoyl-[acyl-carrier protein] -> Dodecanoyl-ACP (n-C12:0ACP) + NAD+  (cytoplasm)
   Genes: LVISKB_RS05230

58. 3-oxoacyl-[acyl-carrier-protein] synthase (n-C14:0) (3OAS140), EC 2.3.1.41
   Dodecanoyl-ACP (n-C12:0ACP) + H+ + Malonyl-[acyl-carrier protein] -> 3-Oxotetradecanoyl-[acyl-carrier protein] + acyl carrier protein + CO2  (cytoplasm)
   Genes: LVISKB_RS05180 and LVISKB_RS05200

59. 3-oxoacyl-[acyl-carrier-protein] reductase (n-C14:0) (3OAR140), EC 1.1.1.100
   3-Oxotetradecanoyl-[acyl-carrier protein] + H+ + NADPH <-> (R)-3-Hydroxytetradecanoyl-[acyl-carrier protein] + NADP+  (cytoplasm)
   Genes: LVISKB_RS05195

60. 12-methyl-trans-tridec-2-enoyl-ACPNAD+ oxidoreductase (A-specific) (EAR12M13x), EC 1.3.1.9
   12-methyl-trans-tridec-2-enoyl-ACP + H+ + NADH -> 12-methyl-tridecanoyl-ACP + NAD+  (cytoplasm)
   Genes: LVISKB_RS05230

61. 12-methyl-tridecanoyl-ACPmalonyl-[acyl-carrier-protein] C-acyltransferase (decarboxylating) (3OAS12M13), EC 2.3.1.41
   12-methyl-tridecanoyl-ACP + H+ + Malonyl-[acyl-carrier protein] -> 14-methyl-3-oxo-pentadecanoyl-ACP + acyl carrier protein + CO2  (cytoplasm)
   Genes: LVISKB_RS05200 and LVISKB_RS05180

62. 14-methyl-3-oxo-pentadecanoyl-ACPNADP+ oxidoreductase (3OAR14M15), EC 1.1.1.100
   14-methyl-3-oxo-pentadecanoyl-ACP + H+ + NADPH <-> 14-methyl-3-hydroxy-pentadecanoyl-ACP + NADP+  (cytoplasm)
   Genes: LVISKB_RS05195

63. enoyl-[acyl-carrier-protein] reductase (NADH) (n-C14:0) (EAR140x), EC 1.3.1.9
   H+ + NADH + trans-Tetradec-2-enoyl-[acyl-carrier protein] -> Myristoyl-ACP (n-C14:0ACP) + NAD+  (cytoplasm)
   Genes: LVISKB_RS05230

64. 3-oxoacyl-[acyl-carrier-protein] synthase (n-C16:0) (3OAS160), EC 2.3.1.41
   H+ + Malonyl-[acyl-carrier protein] + Myristoyl-ACP (n-C14:0ACP) -> 3-Oxohexadecanoyl-[acyl-carrier protein] + acyl carrier protein + CO2  (cytoplasm)
   Genes: LVISKB_RS05180 and LVISKB_RS05200

65. 3-oxoacyl-[acyl-carrier-protein] reductase (n-C16:0) (3OAR160), EC 1.1.1.100
   3-Oxohexadecanoyl-[acyl-carrier protein] + H+ + NADPH <-> R-3-hydroxypalmitoyl-[acyl-carrier protein] + NADP+  (cytoplasm)
   Genes: LVISKB_RS05195

66. 14-methyl-trans-pentadec-2-enoyl-ACPNAD+ oxidoreductase (A-specific) (EAR14M15x), EC 1.3.1.9
   14-methyl-trans-pentadec-2-enoyl-ACP + H+ + NADH -> 14-methyl-pentadecanoyl-ACP + NAD+  (cytoplasm)
   Genes: LVISKB_RS05230

67. enoyl-[acyl-carrier-protein] reductase (NADH) (n-C16:0) (EAR160x), EC 1.3.1.9
   H+ + NADH + trans-Hexadec-2-enoyl-[acyl-carrier protein] -> NAD+ + Palmitoyl-ACP (n-C16:0ACP)  (cytoplasm)
   Genes: LVISKB_RS05230

68. 3-oxoacyl-[acyl-carrier-protein] synthase (n-C18:0) (3OAS180), EC 2.3.1.41
   H+ + Malonyl-[acyl-carrier protein] + Palmitoyl-ACP (n-C16:0ACP) -> 3-Oxooctadecanoyl-[acyl-carrier protein] + acyl carrier protein + CO2  (cytoplasm)
   Genes: LVISKB_RS05200 and LVISKB_RS05180

69. 3-oxoacyl-[acyl-carrier-protein] reductase (n-C18:0) (3OAR180), EC 1.1.1.100
   3-Oxooctadecanoyl-[acyl-carrier protein] + H+ + NADPH <-> (R)-3-Hydroxyoctadecanoyl-[acyl-carrier protein] + NADP+  (cytoplasm)
   Genes: LVISKB_RS05195

70. enoyl-[acyl-carrier-protein] reductase (NADH) (n-C18:0) (EAR180x), EC 1.3.1.9
   H+ + NADH + trans-octadec-2-enoyl-[acyl-carrier protein] -> NAD+ + Octadecanoyl-ACP (n-C18:0ACP)  (cytoplasm)
   Genes: LVISKB_RS05230

71. enoyl-[acyl-carrier-protein] reductase (NADH) (n-C4:0) (EAR40x), EC 1.3.1.9
   But-2-enoyl-[acyl-carrier protein] + H+ + NADH -> Butyryl-ACP (n-C4:0ACP) + NAD+  (cytoplasm)
   Genes: LVISKB_RS05230

72. 3-oxoacyl-[acyl-carrier-protein] synthase (n-C6:0) (3OAS60), EC 2.3.1.41
   Butyryl-ACP (n-C4:0ACP) + H+ + Malonyl-[acyl-carrier protein] -> 3-Oxohexanoyl-[acyl-carrier protein] + acyl carrier protein + CO2  (cytoplasm)
   Genes: LVISKB_RS05200 and LVISKB_RS05180

73. 3-oxoacyl-[acyl-carrier-protein] reductase (n-C6:0) (3OAR60), EC 1.1.1.100
   3-Oxohexanoyl-[acyl-carrier protein] + H+ + NADPH <-> (R)-3-Hydroxyhexanoyl-[acyl-carrier protein] + NADP+  (cytoplasm)
   Genes: LVISKB_RS05195

74. 4-methyl-trans-pent-2-enoyl-ACPNAD+ oxidoreductase (A-specific) (EAR4M5x), EC 1.3.1.9
   4-methyl-trans-pent-2-enoyl-ACP + H+ + NADH -> 4-methyl-pentanoyl-ACP + NAD+  (cytoplasm)
   Genes: LVISKB_RS05230

75. 4-methyl-pentanoyl-ACPmalonyl-[acyl-carrier-protein] C-acyltransferase (decarboxylating) (3OAS4M5), EC 2.3.1.41
   4-methyl-pentanoyl-ACP + H+ + Malonyl-[acyl-carrier protein] -> 6-methyl-3-oxo-heptanoyl-ACP + acyl carrier protein + CO2  (cytoplasm)
   Genes: LVISKB_RS05180 and LVISKB_RS05200

76. 6-methyl-3-oxo-heptanoyl-ACPNADP+ oxidoreductase (3OAR6M7), EC 1.1.1.100
   6-methyl-3-oxo-heptanoyl-ACP + H+ + NADPH <-> 6-methyl-3-hydroxy-heptanoyl-ACP + NADP+  (cytoplasm)
   Genes: LVISKB_RS05195

77. enoyl-[acyl-carrier-protein] reductase (NADH) (n-C6:0) (EAR60x), EC 1.3.1.9
   H+ + NADH + trans-Hex-2-enoyl-[acyl-carrier protein] -> Hexanoyl-ACP (n-C6:0ACP) + NAD+  (cytoplasm)
   Genes: LVISKB_RS05230

78. 3-oxoacyl-[acyl-carrier-protein] synthase (n-C8:0) (3OAS80), EC 2.3.1.41
   H+ + Hexanoyl-ACP (n-C6:0ACP) + Malonyl-[acyl-carrier protein] -> 3-Oxooctanoyl-[acyl-carrier protein] + acyl carrier protein + CO2  (cytoplasm)
   Genes: LVISKB_RS05180 and LVISKB_RS05200

79. 3-oxoacyl-[acyl-carrier-protein] reductase (n-C8:0) (3OAR80), EC 1.1.1.100
   3-Oxooctanoyl-[acyl-carrier protein] + H+ + NADPH <-> (R)-3-Hydroxyoctanoyl-[acyl-carrier protein] + NADP+  (cytoplasm)
   Genes: LVISKB_RS05195

80. 6-methyl-trans-hept-2-enoyl-ACPNAD+ oxidoreductase (A-specific) (EAR6M7x), EC 1.3.1.9
   6-methyl-trans-hept-2-enoyl-ACP + H+ + NADH -> 6-methyl-heptanoyl-ACP + NAD+  (cytoplasm)
   Genes: LVISKB_RS05230

81. 6-methyl-heptanoyl-ACPmalonyl-[acyl-carrier-protein] C-acyltransferase (decarboxylating) (3OAS6M7), EC 2.3.1.41
   6-methyl-heptanoyl-ACP + H+ + Malonyl-[acyl-carrier protein] -> 8-methyl-3-oxo-nonanoyl-ACP + acyl carrier protein + CO2  (cytoplasm)
   Genes: LVISKB_RS05200 and LVISKB_RS05180

82. 8-methyl-3-oxo-nonanoyl-ACPNADP+ oxidoreductase (3OAR8M9), EC 1.1.1.100
   8-methyl-3-oxo-nonanoyl-ACP + H+ + NADPH <-> 8-methyl-3-hydroxy-nonanoyl-ACP + NADP+  (cytoplasm)
   Genes: LVISKB_RS05195

83. enoyl-[acyl-carrier-protein] reductase (NADH) (n-C8:0) (EAR80x), EC 1.3.1.9
   H+ + NADH + trans-Oct-2-enoyl-[acyl-carrier protein] -> NAD+ + Octanoyl-ACP (n-C8:0ACP)  (cytoplasm)
   Genes: LVISKB_RS05230

84. 3-oxoacyl-[acyl-carrier-protein] synthase (n-C10:0) (3OAS100), EC 2.3.1.41
   H+ + Malonyl-[acyl-carrier protein] + Octanoyl-ACP (n-C8:0ACP) -> 3-Oxodecanoyl-[acyl-carrier protein] + acyl carrier protein + CO2  (cytoplasm)
   Genes: LVISKB_RS05180 and LVISKB_RS05200

85. 3-oxoacyl-[acyl-carrier-protein] reductase (n-C10:0) (3OAR100), EC 1.1.1.100
   3-Oxodecanoyl-[acyl-carrier protein] + H+ + NADPH <-> (R)-3-Hydroxydecanoyl-[acyl-carrier protein] + NADP+  (cytoplasm)
   Genes: LVISKB_RS05195

86. 8-methyl-trans-non-2-enoyl-ACPNAD+ oxidoreductase (A-specific) (EAR8M9x), EC 1.3.1.9
   8-methyl-trans-non-2-enoyl-ACP + H+ + NADH -> 8-methyl-nonanoyl-ACP + NAD+  (cytoplasm)
   Genes: LVISKB_RS05230

87. 8-methyl-nonanoyl-ACPmalonyl-[acyl-carrier-protein] C-acyltransferase (decarboxylating) (3OAS8M9), EC 2.3.1.41
   8-methyl-nonanoyl-ACP + H+ + Malonyl-[acyl-carrier protein] -> 10-methyl-3-oxo-undecanoyl-ACP + acyl carrier protein + CO2  (cytoplasm)
   Genes: LVISKB_RS05200 and LVISKB_RS05180

88. 10-methyl-3-oxo-undecanoyl-ACPNADP+ oxidoreductase (3OAR10M11), EC 1.1.1.100
   10-methyl-3-oxo-undecanoyl-ACP + H+ + NADPH <-> 10-methyl-3-hydroxy-undecanoyl-ACP + NADP+  (cytoplasm)
   Genes: LVISKB_RS05195

89. 3-hydroxyacyl-CoA dehydrogenase (acetoacetyl-CoA) (HACD1), EC 1.1.1.35
   Acetoacetyl-CoA + H+ + NADH <-> (S)-3-hydroxybutanoyl-CoA(4-) + NAD+  (cytoplasm)
   Genes: (LVISKB_RS02965 and unknown gene) or LVISKB_RS02965

90. 3-hydroxyacyl-CoA dehydrogenase (3-oxohexanoyl-CoA) (HACD2), EC 1.1.1.35
   3-Oxohexanoyl-CoA + H+ + NADH <-> (S)-3-Hydroxyhexanoyl-CoA + NAD+  (cytoplasm)
   Genes: (LVISKB_RS02965 and unknown gene) or LVISKB_RS02965

91. 3-hydroxyacyl-CoA dehydrogenase (3-oxooctanoyl-CoA) (HACD3), EC 1.1.1.35
   3-Oxooctanoyl-CoA + H+ + NADH <-> (S)-3-Hydroxyoctanoyl-CoA + NAD+  (cytoplasm)
   Genes: (unknown gene and LVISKB_RS02965) or LVISKB_RS02965

92. 3-hydroxyacyl-CoA dehydrogenase (3-oxodecanoyl-CoA) (HACD4), EC 1.1.1.35
   3-Oxodecanoyl-CoA + H+ + NADH <-> (S)-3-Hydroxydecanoyl-CoA + NAD+  (cytoplasm)
   Genes: (unknown gene and LVISKB_RS02965) or LVISKB_RS02965

93. 3-hydroxyacyl-CoA dehydrogenase (3-oxododecanoyl-CoA) (HACD5), EC 1.1.1.35
   3-Oxododecanoyl-CoA + H+ + NADH <-> (S)-3-Hydroxydodecanoyl-CoA + NAD+  (cytoplasm)
   Genes: (LVISKB_RS02965 and unknown gene) or LVISKB_RS02965

94. 3-hydroxyacyl-CoA dehydrogenase (3-oxotetradecanoyl-CoA) (HACD6), EC 1.1.1.35
   3-Oxotetradecanoyl-CoA + H+ + NADH <-> (S)-3-Hydroxytetradecanoyl-CoA + NAD+  (cytoplasm)
   Genes: (unknown gene and LVISKB_RS02965) or LVISKB_RS02965

95. 3-hydroxyacyl-CoA dehydrogenase (3-oxohexadecanoyl-CoA) (HACD7), EC 1.1.1.35
   3-oxopalmitoyl-CoA(4-) + H+ + NADH <-> (S)-3-Hydroxyhexadecanoyl-CoA + NAD+  (cytoplasm)
   Genes: (unknown gene and LVISKB_RS02965) or LVISKB_RS02965

96. 3-hydroxyacyl-CoA dehydrogenase (2-Methylacetoacetyl-CoA) (HACD9), EC 1.1.1.35
   (2S,3S)-3-hydroxy-2-methylbutanoyl-CoA(4-) + NAD+ <-> 2-methylacetoacetyl-CoA(4-) + H+ + NADH  (cytoplasm)
   Genes: (LVISKB_RS02965 and unknown gene) or LVISKB_RS02965

97. 3-hydroxyadipyl-CoA dehydrogenase (NADH) (HADPCOADH3), EC 1.1.1.35
   (3S)-3-Hydroxyadipyl-CoA + NAD+ -> H+ + NADH + 3-Oxoadipyl-CoA  (cytoplasm)
   Genes: (unknown gene and LVISKB_RS02965) or LVISKB_RS02965

98. beta-ketoacyl-ACP synthase (KAS14), EC 2.3.1.41
   Acetyl-ACP + H+ + Malonyl-[acyl-carrier protein] -> acyl carrier protein + Acetoacetyl-ACP + CO2  (cytoplasm)
   Genes: LVISKB_RS05180 and LVISKB_RS05200

99. 3-oxoacyl-[acyl-carrier-protein] reductase (n-C4:0) (3OAR40), EC 1.1.1.100
   Acetoacetyl-ACP + H+ + NADPH <-> (3R)-3-Hydroxyacyl-[acyl-carrier protein] + NADP+  (cytoplasm)
   Genes: LVISKB_RS05195

100. Fatty acid biosynthesis (n-C18:0) (C180SN)
   Acetoacetyl-ACP + 23 H+ + 7 Malonyl-[acyl-carrier protein] + 16 NADPH -> 7 acyl carrier protein + 7 CO2 + 8 H2O + 16 NADP+ + Octadecanoyl-ACP (n-C18:0ACP)  (cytoplasm)

Genes: LVISKB_RS05195, LVISKB_RS05180, LVISKB_RS05200, LVISKB_RS05230, LVISKB_RS02965